MapMan bin: Vesicle trafficking > endomembrane trafficking > protein recycling > Retromer protein recycling complex
Species: Ostreococcus lucimarinus
Database: MapMan bin assignment (Mercator4 X4, Ensembl Plants 39)
Identifier: 22.6.5.3
Parent bin: Vesicle trafficking > endomembrane trafficking > protein recycling
Child terms with annotated genes: Vesicle trafficking > endomembrane trafficking > protein recycling > Retromer protein recycling complex > VPS35 component (1); Vesicle trafficking > endomembrane trafficking > protein recycling > Retromer protein recycling complex > VPS26 component (1); Vesicle trafficking > endomembrane trafficking > protein recycling > Retromer protein recycling complex > VPS26c component (1); Vesicle trafficking > endomembrane trafficking > protein recycling > Retromer protein recycling complex > SNX2 component (1)

Vesicle trafficking > endomembrane trafficking > protein recycling > Retromer protein recycling complex > VPS35 component (1):
- OSTLU_35422 (hypothetical protein)

Vesicle trafficking > endomembrane trafficking > protein recycling > Retromer protein recycling complex > VPS26 component (1):
- OSTLU_37043 (hypothetical protein)

Vesicle trafficking > endomembrane trafficking > protein recycling > Retromer protein recycling complex > VPS26c component (1):
OSTLU_6250

Vesicle trafficking > endomembrane trafficking > protein recycling > Retromer protein recycling complex > SNX2 component (1):
OSTLU_27578
